Sec pathway in Pseudolabrys sp. FHR47

Genome GCF_005153485.1 (Alphaproteobacteria); 8 of 9 orthologous groups present.

- SecA, Preprotein translocase subunit SecA (COG0653): E8Q40_RS02330 (WP_137042874.1, 933 aa)
- SecB, Preprotein translocase subunit SecB (COG1952): E8Q40_RS01090 (WP_137042650.1, 162 aa)
- SecE, Preprotein translocase subunit SecE (COG0690): E8Q40_RS09580 (WP_115517418.1, 64 aa)
- SecG, Protein translocase subunit SecG (COG1314): E8Q40_RS11705 (WP_137044730.1, 126 aa)
- SecY, Preprotein translocase subunit SecY (COG0201): E8Q40_RS09775 (WP_137044194.1, 443 aa)
- Srp, Signal recognition particle GTPase Srp/Ffh (COG0541): E8Q40_RS21735 (WP_137046491.1, 519 aa)
- FtsY, Signal recognition particle GTPase FtsY (COG0552): E8Q40_RS21700 (WP_137046484.1, 310 aa)
- YidC, Membrane protein insertase Oxa1/YidC/SpoIIIJ (COG0706): E8Q40_RS04115 (WP_137043189.1, 617 aa)
Not found in this genome: Oxa1 (COG1422)
